Glycolysis/gluconeogenesis in Lachnospiraceae nov ERR2221181
Subsystem of AGORA2 Lachnospiraceae nov ERR2221181, a genome-scale metabolic model of Lachnospiraceae nov ERR2221181, version 2.01. It holds 27 reactions and 33 genes.
Reactions are grouped by the subsystem they have in other AGORA2 strains.

1. 6-phospho-beta-glucosidase (6PHBG), EC 3.2.1.86
   H2O + Salicin 6-phosphate => 2-(Hydroxymethyl)phenol + D-Glucose 6-phosphate  (cytoplasm)
   Genes: ERR2221181.contigs.RAST.CDS.2175

2. alpha-D-Glucose 6-phosphate ketol-isomerase (G6PI), EC 5.3.1.9
   D-Glucose 6-phosphate <=> beta-D-glucose 6-phosphate  (cytoplasm)
   Genes: ERR2221181.contigs.RAST.CDS.2014

3. beta-D-Glucose 6-phosphate ketol-isomerase (G6PI3), EC 5.3.1.9
   beta-D-glucose 6-phosphate <=> D-Fructose 6-phosphate  (cytoplasm)
   Genes: ERR2221181.contigs.RAST.CDS.2014

4. Phosphofructokinase (PFK), EC 2.7.1.11
   ATP + D-Fructose 6-phosphate => ADP + D-Fructose 1,6-bisphosphate + H+  (cytoplasm)
   Genes: ERR2221181.contigs.RAST.CDS.2052 or ERR2221181.contigs.RAST.CDS.524 or ERR2221181.contigs.RAST.CDS.2902

5. Fructose-Bisphosphate Aldolase (FBA), EC 4.1.2.13
   D-Fructose 1,6-bisphosphate <=> Dihydroxyacetone phosphate + Glyceraldehyde 3-phosphate  (cytoplasm)
   Genes: ERR2221181.contigs.RAST.CDS.552 or ERR2221181.contigs.RAST.CDS.2086 or ERR2221181.contigs.RAST.CDS.1572

6. Triose-Phosphate Isomerase (TPI), EC 5.3.1.1
   Dihydroxyacetone phosphate <=> Glyceraldehyde 3-phosphate  (cytoplasm)
   Genes: ERR2221181.contigs.RAST.CDS.1478 or ERR2221181.contigs.RAST.CDS.2721

7. Glyceraldehyde-3-Phosphate Dehydrogenase (GAPD), EC 1.2.1.12, 1.2.1.59
   Glyceraldehyde 3-phosphate + NAD+ + phosphate <=> 3-Phospho-D-glyceroyl phosphate + H+ + NADH  (cytoplasm)
   Genes: ERR2221181.contigs.RAST.CDS.2719

8. Acylphosphatase (ACYP), EC 3.6.1.7
   3-Phospho-D-glyceroyl phosphate + H2O => 3-Phospho-D-glycerate + H+ + phosphate  (cytoplasm)
   Genes: ERR2221181.contigs.RAST.CDS.1809

9. Phosphoglycerate Kinase (PGK), EC 2.7.2.3
   3-Phospho-D-glycerate + ATP <=> 3-Phospho-D-glyceroyl phosphate + ADP  (cytoplasm)
   Genes: ERR2221181.contigs.RAST.CDS.2720

10. Phosphoglycerate Mutase (PGM), EC 5.4.2.1, 5.4.2.11, 5.4.2.12
   D-Glycerate 2-phosphate <=> 3-Phospho-D-glycerate  (cytoplasm)
   Genes: ERR2221181.contigs.RAST.CDS.2012 or ERR2221181.contigs.RAST.CDS.2722

11. Fructose-Bisphosphatase (FBP), EC 3.1.3.11
   D-Fructose 1,6-bisphosphate + H2O => D-Fructose 6-phosphate + phosphate  (cytoplasm)
   Genes: ERR2221181.contigs.RAST.CDS.2004

12. Glucose-6-Phosphate Isomerase (PGI), EC 5.3.1.9
   D-Glucose 6-phosphate <=> D-Fructose 6-phosphate  (cytoplasm)
   Genes: ERR2221181.contigs.RAST.CDS.2014

13. Salicin 6 phosphate glucohydrolase (6PHBG2), EC 3.2.1.86
   H2O + Salicin 6-phosphate => 2-(Hydroxymethyl)phenol + beta-D-glucose 6-phosphate  (cytoplasm)
   Genes: ERR2221181.contigs.RAST.CDS.2175

14. Arbutin 6-phosphate glucohydrolase (AB6PGH), EC 3.2.1.86
   Arbutin 6-phosphate + H2O => D-Glucose 6-phosphate + Hydroquinone  (cytoplasm)
   Genes: ERR2221181.contigs.RAST.CDS.2175

15. Arbutin 6-phosphate glucohydrolase (AB6PGH2), EC 3.2.1.86
   Arbutin 6-phosphate + H2O => beta-D-glucose 6-phosphate + Hydroquinone  (cytoplasm)
   Genes: ERR2221181.contigs.RAST.CDS.2175

16. alcohol dehydrogenase (ethanol) (ALCD2x), EC 1.1.1.1, 1.1.1.71
   Ethanol + NAD+ <=> Acetaldehyde + H+ + NADH  (cytoplasm)
   Genes: ERR2221181.contigs.RAST.CDS.523 or ERR2221181.contigs.RAST.CDS.1625

17. 6-phospho-beta-glucosidase (BGLA1), EC 3.2.1.86
   6-Phospho-beta-D-glucosyl-(1,4)-D-glucose + H2O => D-Glucose 6-phosphate + D-glucose  (cytoplasm)
   Genes: ERR2221181.contigs.RAST.CDS.2175

18. aldose 1-epimerase (glucose), reversible (GALM1r), EC 5.1.3.3
   beta D-glucose <=> D-glucose  (cytoplasm)
   Genes: ERR2221181.contigs.RAST.CDS.273

19. Hexokinase (D-Glucose:ATP) (HEX1), EC 2.7.1.1, 2.7.1.2
   ATP + D-glucose => ADP + D-Glucose 6-phosphate + H+  (cytoplasm)
   Genes: ERR2221181.contigs.RAST.CDS.660

20. Enolase (ENO), EC 4.2.1.11
   D-Glycerate 2-phosphate <=> H2O + Phosphoenolpyruvate  (cytoplasm)
   Genes: ERR2221181.contigs.RAST.CDS.1931 or ERR2221181.contigs.RAST.CDS.2732

21. Pyruvate Kinase (PYK), EC 2.7.1.40
   ADP + H+ + Phosphoenolpyruvate => ATP + Pyruvate  (cytoplasm)
   Genes: ERR2221181.contigs.RAST.CDS.2992 or ERR2221181.contigs.RAST.CDS.1235

22. L-Lactate Dehydrogenase (LDH_L), EC 1.1.1.27
   L-lactate + NAD+ <=> H+ + NADH + Pyruvate  (cytoplasm)
   Genes: ERR2221181.contigs.RAST.CDS.231 or ERR2221181.contigs.RAST.CDS.298 or ERR2221181.contigs.RAST.CDS.1299 or ERR2221181.contigs.RAST.CDS.1406 or ERR2221181.contigs.RAST.CDS.695

23. Pyruvate,phosphate dikinase. (PPDK), EC 2.7.9.1
   ATP + phosphate + Pyruvate => AMP + H+ + Phosphoenolpyruvate + Diphosphate  (cytoplasm)
   Genes: ERR2221181.contigs.RAST.CDS.110

24. fructose-1-phosphate kinase (FRUK), EC 2.7.1.56
   ATP + D-Fructose 1-phosphate => ADP + D-Fructose 1,6-bisphosphate + H+  (cytoplasm)
   Genes: unknown gene and ERR2221181.contigs.RAST.CDS.250

25. glucose-1-phosphate adenylyltransferase (GLGC), EC 2.7.7.27
   ATP + D-Glucose 1-phosphate + H+ => ADP alpha-D-glucoside(2-) + Diphosphate  (cytoplasm)
   Genes: unknown gene and (ERR2221181.contigs.RAST.CDS.1036 or ERR2221181.contigs.RAST.CDS.1035)

26. ATPD-glucose 6-phosphotransferase (HEXb), EC 2.7.1.1
   ATP + beta D-glucose => ADP + beta-D-glucose 6-phosphate + H+  (cytoplasm)
   Genes: ERR2221181.contigs.RAST.CDS.660

27. Phosphofructokinase (PFK_2), EC 2.7.1.11
   ATP + D-Tagatose 6-phosphate => ADP + H+ + D-Tagatose 1,6-biphosphate  (cytoplasm)
   Genes: (ERR2221181.contigs.RAST.CDS.250 and unknown gene) or ERR2221181.contigs.RAST.CDS.2052 or ERR2221181.contigs.RAST.CDS.524 or ERR2221181.contigs.RAST.CDS.2902